A KEGG organism pathway
Organism: Pedobacter cryoconitis (Prokaryotes > Bacteria > Bacteroidota > Pedobacter)
Projected from a reference pathway through KEGG orthologs, so not all of it need apply to this organism.

Reactions:
* Palmitoyl-CoA => 3-Dehydrosphinganine. Palmitoyl-CoA + L-Serine <=> 3-Dehydrosphinganine + CoA + CO2 (R01281, EC 2.3.1.50). Catalysed by serine palmitoyltransferase: AY601_0807.
* 3-Dehydrosphinganine => Oxidized ceramide. 3-Dehydrosphinganine + Acyl-CoA <=> Oxidized ceramide + CoA (R13552, EC 2.3.1.-). Catalysed by bacterial ceramide synthase: AY601_0894.
* Oxidized ceramide <=> Dihydroceramide (R13564, EC 1.-.-.-). Catalysed by ceramide reductase: AY601_0808.
* Glucosylceramide => N-Acylsphingosine. Glucosylceramide + H2O <=> D-Glucose + N-Acylsphingosine (R01498, EC 3.2.1.45). Catalysed by glucosylceramidase: AY601_1481.
* Lactosylceramide => Glucosylceramide. Lactosylceramide + H2O <=> Glucosylceramide + D-Galactose (R03355, EC 3.2.1.23). Catalysed by beta-galactosidase: AY601_1182, AY601_1183.
* Gangliotriaosylceramide-II3 sulfate => Lactosylceramide sulfate. Gangliotriaosylceramide-II3 sulfate + H2O <=> Lactosylceramide sulfate + N-Acetyl-D-galactosamine (R12963, EC 3.2.1.52). Catalysed by hexosaminidase: AY601_1662, AY601_2519, AY601_4196, AY601_4777.
* Globoside => alpha-D-Galactosyl-(1->4)-beta-D-galactosyl-(1->4)-beta-D-glucosyl-(1<->1)-ceramide. alpha-D-Galactosyl-(1->4)-beta-D-galactosyl-(1->4)-beta-D-glucosyl-(1<->1)-ceramide + N-Acetyl-D-galactosamine <=> Globoside + H2O (R04184, EC 3.2.1.52). Catalysed by hexosaminidase: AY601_1662, AY601_2519, AY601_4196, AY601_4777.
* N-Acetyl-D-galactosaminyl-(N-acetylneuraminyl)-D-galactosyl-D-glucosylceramide => GM3. N-Acetyl-D-galactosaminyl-(N-acetylneuraminyl)-D-galactosyl-D-glucosylceramide + H2O <=> GM3 + N-Acetyl-D-galactosamine (R04586, EC 3.2.1.52). Catalysed by hexosaminidase: AY601_1662, AY601_2519, AY601_4196, AY601_4777.
* GA2 => Lactosylceramide. GA2 + H2O <=> Lactosylceramide + N-Acetyl-D-galactosamine (R03492, EC 3.2.1.52). Catalysed by hexosaminidase: AY601_1662, AY601_2519, AY601_4196, AY601_4777.
* D-Glucosylsphingosine => Sphingosine. D-Glucosylsphingosine + H2O <=> D-Glucose + Sphingosine (R13178, EC 3.2.1.45). Catalysed by glucosylceramidase: AY601_1481.

This pathway is Sphingolipid metabolism - Pedobacter cryoconitis.
KEGG pathway pcm00600
Class: Metabolism > Lipid metabolism
